Organism: Morchella conica CCBAS932. Proteins placed by automatic annotation (unreviewed entries).

Other members. Genes: P167DRAFT_515084 (A0A3N4L4A8)

Pathway: IMP biosynthesis via salvage pathway (purine metabolism) in Morchella conica CCBAS932.
